L-homocysteine biosynthesis in Thalassoglobus polymorphus

Class: Amino-acid biosynthesis. Proteins placed by automatic annotation (unreviewed entries).

Sub-pathway: L-homocysteine from S-adenosyl-L-homocysteine
Step 1 of 1: adenosylhomocysteinase (EC 3.13.2.1). Genes: ahcY (Mal48_41120, A0A517QT78)
  S-adenosyl-L-homocysteine + H2O = L-homocysteine + adenosine [RHEA:21708]
